A KEGG organism pathway
Organism: Achromobacter insolitus (Prokaryotes > Bacteria > Betaproteobacteria > Achromobacter)
The steps and any description are KEGG's general ones. This genome's genes are matched to them by orthology.

## Reactions
- Propanoyl-CoA <=> Propenoyl-CoA. Electron-transferring flavoprotein + Propanoyl-CoA <=> Reduced electron-transferring flavoprotein + Propenoyl-CoA (R04432, EC 1.3.8.1). Catalysed by butyryl-CoA dehydrogenase: BUW96_07230.
- Propenoyl-CoA <=> 3-Hydroxypropionyl-CoA. 3-Hydroxypropionyl-CoA <=> Propenoyl-CoA + H2O (R03045, EC 4.2.1.17). Catalysed by enoyl-CoA hydratase: BUW96_27625.
- 3-Oxopropanoate => Acetyl-CoA. 3-Oxopropanoate + CoA + NAD+ <=> Acetyl-CoA + CO2 + NADH + H+ (R00705, EC 1.2.1.18, 1.2.1.27). Catalysed by malonate-semialdehyde dehydrogenase (acetylating) / methylmalonate-semialdehyde dehydrogenase: BUW96_20465, BUW96_18540, BUW96_16830.
- 3-Oxopropanoate => Acetyl-CoA. 3-Oxopropanoate + CoA + NADP+ <=> Acetyl-CoA + CO2 + NADPH + H+ (R00706, EC 1.2.1.18). Catalysed by malonate-semialdehyde dehydrogenase (acetylating) / methylmalonate-semialdehyde dehydrogenase: BUW96_20465, BUW96_18540, BUW96_16830.
- 3-Oxopropanoate <=> beta-Alanine. L-Alanine + 3-Oxopropanoate <=> Pyruvate + beta-Alanine (R00907, EC 2.6.1.18). Catalysed by beta-alanine--pyruvate transaminase: BUW96_16825.
- beta-Alanine <=> 3-Oxopropanoate. beta-Alanine + 2-Oxoglutarate <=> 3-Oxopropanoate + L-Glutamate (R00908, EC 2.6.1.19). Catalysed by 4-aminobutyrate aminotransferase: BUW96_11570; 4-aminobutyrate aminotransferase / (S)-3-amino-2-methylpropionate transaminase / 5-aminovalerate transaminase: BUW96_04270.
- beta-Alanine => Pantothenate. ATP + (R)-Pantoate + beta-Alanine <=> AMP + Diphosphate + Pantothenate (R02473, EC 6.3.2.1). Catalysed by pantoate--beta-alanine ligase: BUW96_23105.
- L-Aspartate => beta-Alanine. L-Aspartate <=> beta-Alanine + CO2 (R00489, EC 4.1.1.11). Catalysed by aspartate 1-decarboxylase: BUW96_01120.
- Malonyl-CoA => Acetyl-CoA. Malonyl-CoA <=> Acetyl-CoA + CO2 (R00233, EC 4.1.1.9). Catalysed by malonyl-CoA decarboxylase: BUW96_11220.
- 5,6-Dihydrouracil <=> 3-Ureidopropionate. 5,6-Dihydrouracil + H2O <=> 3-Ureidopropionate (R02269, EC 3.5.2.2). Catalysed by dihydropyrimidinase: BUW96_23535.
- 3-Ureidopropionate <=> beta-Alanine. 3-Ureidopropionate + H2O <=> beta-Alanine + CO2 + Ammonia (R00905, EC 3.5.1.6). Catalysed by beta-ureidopropionase / N-carbamoyl-L-amino-acid hydrolase: BUW96_02315, BUW96_02800, BUW96_05520, BUW96_07550, BUW96_18205, BUW96_11340.
- 3-Aminopropanal => beta-Alanine. 3-Aminopropanal + NAD+ + H2O <=> beta-Alanine + NADH + H+ (R00904, EC 1.2.1.3). Catalysed by aldehyde dehydrogenase (NAD+): BUW96_03155.
- 4-Aminobutyraldehyde => 4-Aminobutanoate. 4-Aminobutyraldehyde + NAD+ + H2O <=> 4-Aminobutanoate + NADH + H+ (R02549, EC 1.2.1.3). Catalysed by aldehyde dehydrogenase (NAD+): BUW96_03155.

Name of this pathway: beta-Alanine metabolism - Achromobacter insolitus
KEGG pathway ais00410
Class: Metabolism > Metabolism of other amino acids
